MapMan bin: RNA biosynthesis > RNA polymerase II-dependent transcription > transcription initiation > SNAP snRNA transcription factor complex > component SNAPC1
Species: Anthoceros agrestis
Database: MapMan bin assignment (PLAZA 5.0)
Identifier: 15.3.3.7.1
Parent bin: RNA biosynthesis > RNA polymerase II-dependent transcription > transcription initiation > SNAP snRNA transcription factor complex

Genes assigned to this bin (1):
- AagrBONN_evm.TU.Sc2ySwM_228.3625
